Translation factors in Sideroxydans lithotrophicus ES-1

Genome GCF_000025705.1 (Betaproteobacteria); 10 of 21 orthologous groups present.

- TufA, Translation elongation factor EF-Tu, a GTPase (COG0050): SLIT_RS03765 (WP_013028891.1, 396 aa)
- Pth, Peptidyl-tRNA hydrolase (COG0193; EC 3.1.1.29): SLIT_RS11755 (WP_013030477.1, 192 aa)
  an N-acyl-L-alpha-aminoacyl-tRNA + H2O = an N-acyl-L-amino acid + a tRNA + H(+)
- PrfA, Protein chain release factor RF1 (COG0216): SLIT_RS01255 (WP_013028397.1, 360 aa)
- Efp, Translation elongation factor P (EF-P)/translation initiation factor 5A (eIF-5A) (COG0231): SLIT_RS10365 (WP_013030201.1, 188 aa)
- Tsf, Translation elongation factor EF-Ts (COG0264): SLIT_RS08250 (WP_013029781.1, 299 aa)
- InfC, Translation initiation factor IF-3 (COG0290): SLIT_RS08675 (WP_013029865.1, 172 aa)
- FusA, Translation elongation factor EF-G, a GTPase (COG0480): SLIT_RS03825 (WP_013028902.1, 698 aa)
- InfB, Translation initiation factor IF-2, a GTPase (COG0532): SLIT_RS07360 (WP_013029617.1, 859 aa)
- PrfB, Protein chain release factor PrfB (COG1186): SLIT_RS07475 (WP_013029638.1, 367 aa), SLIT_RS11580 (WP_013030442.1, 137 aa)
- PrfC, Peptide chain release factor RF-3 (COG4108): SLIT_RS11590 (WP_013030444.1, 546 aa)
Not found in this genome: SUI1 (COG0023), InfA (COG0361), SUI2 (COG1093), GCD2 (COG1184), eRF1 (COG1503), GCD7 (COG1601), TIF6 (COG1976), EFB1 (COG2092), SelB (COG3276), TEF1 (COG5256), GCD11 (COG5257)
